One subsystem of AGORA2 Bacillus rubiinfantis mt2, a genome-scale metabolic model of Bacillus rubiinfantis mt2, version 2.01: 6 reactions and 8 genes.

reaction | equation | compartment | EC | gene rule | PMID
hydroxyethylthiazole kinase | 4-Methyl-5-(2-hydroxyethyl)-thiazole + ATP -> 4-Methyl-5-(2-phosphoethyl)-thiazole + ADP + H+ | cytosol | 2.7.1.50 | BN1069_RS12325 | -
thiamine-phosphate diphosphorylase | 2-Methyl-4-amino-5-hydroxymethylpyrimidine diphosphate + 4-Methyl-5-(2-phosphoethyl)-thiazole + H+ -> Diphosphate + Thiamin monophosphate | cytosol | 2.5.1.3 | BN1069_RS12315 | -
hydroxymethylpyrimidine kinase (ATP) | 4-Amino-5-hydroxymethyl-2-methylpyrimidine + ATP -> 4-Amino-2-methyl-5-phosphomethylpyrimidine + ADP + H+ | cytosol | 2.7.1.49 | BN1069_RS12320 | -
phosphomethylpyrimidine kinase | 4-Amino-2-methyl-5-phosphomethylpyrimidine + ATP -> 2-Methyl-4-amino-5-hydroxymethylpyrimidine diphosphate + ADP | cytosol | 2.7.4.7 | BN1069_RS12320 | -
thiazole phosphate synthesis | ATP + L-cysteine + 1-deoxy-D-xylulose 5-phosphate + L-tyrosine -> 4-Hydroxy-benzyl alcohol + 4-Methyl-5-(2-phosphoethyl)-thiazole + L-alanine + AMP + CO2 + H2O + H+ + Diphosphate | cytosol | - | BN1069_RS04630 and unknown genes and (BN1069_RS06760 or BN1069_RS07660 or BN1069_RS10270) and unknown gene | -
Thiamin Pyrophosphokinase (Ec 2.7.6.2) | ATP + Thiamin -> AMP + H+ + Thiamine diphosphate | cytosol | 2.7.6.2 | BN1069_RS14125 | -

Subsystem: Thiamine metabolism